Pathway: beta-Lactam resistance - Sulfurovum mangrovi
KEGG pathway smab01501
Organism: Sulfurovum mangrovi (Prokaryotes > Bacteria > Campylobacterota > Sulfurovum)
Projected from a reference pathway through KEGG orthologs, so not all of it need apply to this organism.
Class: Human Diseases > Drug resistance: antimicrobial

The beta-lactam antibiotics are the most widely used group of antibiotics, which exert their effect by interfering with the structural crosslinking of peptidoglycans in bacterial cell walls. Over the past decades, a rapid increase in the number of beta-lactam-resistant clinical isolates is observed. Bacterial resistance to beta-lactam antibiotics can be achieved by any of the following strategies: producing inactivating enzymes called beta-lactamases, altering the beta-lactam targets of penicillin-binding proteins (PBPs), reducing transport of beta-lactams into the periplasmic space via changes in porins, and using the mechanisms for exclusion of beta-lactams by way of efflux pumps. Resistance may result from intrinsic properties of organisms, through gene mutations, and through plasmid- and transposon-specified genes.

Interactions and regulation (reference wiring, genes placed by orthology):
Key: -> activation, -| inhibition, => induced expression, =| repressed expression, --- binding, -+- dissociation, ..> indirect effect, -/- lost interaction, ... state change.
beta-Lactam antibiotics -| LN246_01560 [mrcA]/LN246_14105 [mrcA]; mrdA; LN246_01520 [ftsI]/LN246_14065 [ftsI]; the complex of LN246_07965 [acrB] + LN246_07960 [acrA] + LN246_05000 [tolC]/LN246_09080 [tolC]/LN246_07970 [oprM]

Genes:
LN246_07960: efflux RND transporter periplasmic adaptor subunit [K03585]
LN246_07965: multidrug efflux RND transporter permease subunit [K18138]
LN246_07970: TolC family protein [K18139]
LN246_05000: TolC family protein [K12340]
LN246_09080: TolC family protein [K12340]
LN246_01560: PBP1A family penicillin-binding protein [K05366; EC 2.4.99.28, 3.4.16.4]
LN246_14105: PBP1A family penicillin-binding protein [K05366; EC 2.4.99.28, 3.4.16.4]
mrdA (LN246_06575): penicillin-binding protein 2 [K05515; EC 3.4.16.4]
LN246_01520: penicillin-binding protein 2 [K03587; EC 3.4.16.4]
LN246_14065: penicillin-binding protein 2 [K03587; EC 3.4.16.4]
